Ribosome 30S subunit in Kineosporiaceae bacterium SCSIO 59966

Genome GCA_020881835.1 (Actinomycetota); 20 of 21 orthologous groups present.

- RpsA, Ribosomal protein S1 (COG0539): HJG43_06570 (UER54261.1, 498 aa)
- RpsB, Ribosomal protein S2 (COG0052): HJG43_04455 (UER53928.1, 338 aa)
- RpsC, Ribosomal protein S3 (COG0092): HJG43_02425 (UER53598.1, 265 aa)
- RpsD, Ribosomal protein S4 or related protein (COG0522): HJG43_02530 (UER53618.1, 208 aa)
- RpsE, Ribosomal protein S5 (COG0098): HJG43_02480 (UER53608.1, 205 aa)
- RpsF, Ribosomal protein S6 (COG0360): HJG43_00150 (UER53230.1, 96 aa)
- RpsG, Ribosomal protein S7 (COG0049): HJG43_02375 (UER53589.1, 156 aa)
- RpsH, Ribosomal protein S8 (COG0096): HJG43_02465 (UER53605.1, 132 aa)
- RpsI, Ribosomal protein S9 (COG0103): HJG43_02565 (UER53625.1, 163 aa)
- RpsJ, Ribosomal protein S10 (COG0051): HJG43_02390 (UER53592.1, 102 aa)
- RpsK, Ribosomal protein S11 (COG0100): HJG43_02525 (UER53617.1, 135 aa)
- RpsL, Ribosomal protein S12 (COG0048): HJG43_02370 (UER53588.1, 124 aa)
- RpsM, Ribosomal protein S13 (COG0099): HJG43_02520 (UER53616.1, 125 aa), HJG43_06170 (UER54193.1, 104 aa)
- RpsN, Ribosomal protein S14 (COG0199): HJG43_02460 (UER53604.1, 61 aa)
- RpsO, Ribosomal protein S15P/S13E (COG0184): HJG43_04670 (UER53965.1, 89 aa)
- RpsP, Ribosomal protein S16 (COG0228): HJG43_04370 (UER53914.1, 168 aa)
- RpsQ, Ribosomal protein S17 (COG0186): HJG43_02440 (UER55637.1, 101 aa)
- RpsR, Ribosomal protein S18 (COG0238): HJG43_00160 (UER53232.1, 76 aa)
- RpsS, Ribosomal protein S19 (COG0185): HJG43_02415 (UER53596.1, 93 aa)
- RpsT, Ribosomal protein S20 (COG0268): HJG43_09470 (UER54731.1, 86 aa)
Not found in this genome: RpsU (COG0828)
